Cell cycle organisation > organellar DNA replication > genome stability maintenance > recombinase (RecA)
Chenopodium quinoa, MapMan bin assignment (PLAZA 5.0)

Identifier: 13.5.8.1
Parent bin: Cell cycle organisation > organellar DNA replication > genome stability maintenance

Genes assigned to this bin (5):
- AUR62024524
- LOC110683058 (DNA repair protein recA homolog 3, mitochondrial-like)
- LOC110707356 (DNA repair protein recA homolog 2, mitochondrial-like)
- LOC110708197 (DNA repair protein recA homolog 1, chloroplastic)
- LOC110712911 (DNA repair protein recA homolog 3, mitochondrial-like)
